Styrene degradation - Paracoccus fistulariae
KEGG pathway pfis00643
Organism: Paracoccus fistulariae (Prokaryotes > Bacteria > Alphaproteobacteria > Paracoccus)
Derived from the reference map by orthology, which does not show that the pathway is active here.
Only part of this genome's gene assignments is listed here.
Class: Metabolism > Xenobiotics biodegradation and metabolism

Reactions
  4-Maleylacetoacetate <=> 4-Fumarylacetoacetate (R03181, EC 5.2.1.2). Catalysed by maleylacetoacetate isomerase: maiA (JHX87_15910).
  4-Fumarylacetoacetate => Fumarate + Acetoacetate. Acetoacetate + Fumarate <=> 4-Fumarylacetoacetate + H2O (R01364, EC 3.7.1.2). Catalysed by fumarylacetoacetase: fahA (JHX87_15915).
  Acrylamide => Acrylic acid. Acrylic acid + Ammonia <=> Acrylamide + H2O (R05551, EC 3.5.1.4). Catalysed by amidase: JHX87_00645.
  2-Hydroxy-6-oxoocta-2,4,7-trienoate => Acrylic acid + 2-Hydroxy-2,4-pentadienoate. 2-Hydroxy-6-oxoocta-2,4,7-trienoate + H2O <=> 2-Hydroxy-2,4-pentadienoate + Acrylic acid (R05362, EC 3.7.1.9). Catalysed by 2-hydroxymuconate-semialdehyde hydrolase: JHX87_04715.
  2-Phenylacetamide => Phenylacetic acid. 2-Phenylacetamide + H2O <=> Phenylacetic acid + Ammonia (R02540, EC 3.5.1.4). Catalysed by amidase: JHX87_00645.
